Organism: Arabidopsis lyrata
Source: PlantRegMap
Method: promoter motif matches that lie in conserved elements or pass the FunTFBS conservation filter

Targets with a functional binding site (FunTFBS) (18):
321788, 470137, 475076, 480519, 486633, 487547, 491676, 491805, 491806, 497320, 889117, 905515, 905910, 918958, 919587, 920334, 923423, 944092

Targets with a motif in a conserved element (25):
471407 477431 935186 482295 930454 491122 485228 937568 483394 476761 933004 489185 937483 489252 950348 921345 486545 911609 483355 921896 488876 938228 343529 475479 472901

Regulon: 931728 targets
